Pyridoxine 5'-phosphate biosynthesis in Acinetobacter ursingii ANC 3649

Class: Cofactor biosynthesis. Proteins placed by automatic annotation (unreviewed entries).

Sub-pathway: pyridoxine 5'-phosphate from D-erythrose 4-phosphate
Step 2 of 5: 4-phosphoerythronate dehydrogenase (EC 1.1.1.290). Genes: pdxB (F942_02861, N9DCT7)
  4-phospho-D-erythronate + NAD(+) = (R)-3-hydroxy-2-oxo-4-phosphooxybutanoate + NADH + H(+) [RHEA:18829]
Step 3 of 5: phosphoserine transaminase (EC 2.6.1.52). Genes: serC (F942_01488, N9DGW8)
  O-phospho-L-serine + 2-oxoglutarate = 3-phosphooxypyruvate + L-glutamate [RHEA:14329]
  4-(phosphooxy)-L-threonine + 2-oxoglutarate = (R)-3-hydroxy-2-oxo-4-phosphooxybutanoate + L-glutamate [RHEA:16573]
Step 4 of 5: 4-hydroxythreonine-4-phosphate dehydrogenase (EC 1.1.1.262). Genes: pdxA (F942_00900, N9DI64)
  4-(phosphooxy)-L-threonine + NAD(+) = 3-amino-2-oxopropyl phosphate + CO2 + NADH [RHEA:32275]
Step 5 of 5: pyridoxine 5'-phosphate synthase (EC 2.6.99.2). Genes: pdxJ (F942_01868, N9DFN7)
  3-amino-2-oxopropyl phosphate + 1-deoxy-D-xylulose 5-phosphate = pyridoxine 5'-phosphate + phosphate + 2 H2O + H(+) [RHEA:15265]
